Lysine biosynthesis - Flavivirga eckloniae
KEGG pathway fek00300
Organism: Flavivirga eckloniae (Prokaryotes > Bacteria > Bacteroidota > Flavivirga)
Projected from a reference pathway through KEGG orthologs, so not all of it need apply to this organism.
Class: Metabolism > Amino acid metabolism

Lysine biosynthesis, DAP aminotransferase pathway, aspartate => lysine (module M00527, complete in this genome):
Step 1: L-Aspartate => 4-Phospho-L-aspartate. ATP + L-Aspartate <=> ADP + 4-Phospho-L-aspartate (R00480, EC 2.7.2.4). Catalysed by aspartate kinase: C1H87_10710, C1H87_14345; bifunctional aspartokinase / homoserine dehydrogenase 1: C1H87_01465, C1H87_15645.
Step 2: 4-Phospho-L-aspartate => L-Aspartate 4-semialdehyde. L-Aspartate 4-semialdehyde + Orthophosphate + NADP+ <=> 4-Phospho-L-aspartate + NADPH + H+ (R02291, EC 1.2.1.11). Catalysed by aspartate-semialdehyde dehydrogenase: C1H87_12865.
Step 3: L-Aspartate 4-semialdehyde => (2S,4S)-4-Hydroxy-2,3,4,5-tetrahydrodipicolinate. L-Aspartate 4-semialdehyde + Pyruvate <=> (2S,4S)-4-Hydroxy-2,3,4,5-tetrahydrodipicolinate + H2O (R10147, EC 4.3.3.7). Catalysed by 4-hydroxy-tetrahydrodipicolinate synthase: C1H87_03510.
Step 4: (2S,4S)-4-Hydroxy-2,3,4,5-tetrahydrodipicolinate => 2,3,4,5-Tetrahydrodipicolinate. 2,3,4,5-Tetrahydrodipicolinate + NAD+ + H2O <=> (2S,4S)-4-Hydroxy-2,3,4,5-tetrahydrodipicolinate + NADH + H+ (R04198, EC 1.17.1.8). Catalysed by 4-hydroxy-tetrahydrodipicolinate reductase: dapB (C1H87_06345). Alternatively: 2,3,4,5-Tetrahydrodipicolinate + NADP+ + H2O <=> (2S,4S)-4-Hydroxy-2,3,4,5-tetrahydrodipicolinate + NADPH + H+ (R04199, EC 1.17.1.8). Catalysed by 4-hydroxy-tetrahydrodipicolinate reductase: dapB.
Step 5: 2,3,4,5-Tetrahydrodipicolinate <=> LL-2,6-Diaminoheptanedioate. LL-2,6-Diaminoheptanedioate + 2-Oxoglutarate <=> 2,3,4,5-Tetrahydrodipicolinate + L-Glutamate + H2O (R07613, EC 2.6.1.83). Catalysed by LL-diaminopimelate aminotransferase: C1H87_15945.
Step 6: LL-2,6-Diaminoheptanedioate <=> meso-2,6-Diaminoheptanedioate (R02735, EC 5.1.1.7). Catalysed by diaminopimelate epimerase: C1H87_03625.
Step 7: meso-2,6-Diaminoheptanedioate => L-Lysine. meso-2,6-Diaminoheptanedioate <=> L-Lysine + CO2 (R00451, EC 4.1.1.20). Catalysed by diaminopimelate decarboxylase: lysA (C1H87_20920).

Lysine biosynthesis, succinyl-DAP pathway, aspartate => lysine (module M00016, partly present):
Step 1: L-Aspartate => 4-Phospho-L-aspartate. Reaction R00480 (C1H87_10710, C1H87_14345, C1H87_01465, C1H87_15645), as in step 1 of module M00527.
Step 2: 4-Phospho-L-aspartate => L-Aspartate 4-semialdehyde. Reaction R02291 (C1H87_12865), as in step 2 of module M00527.
Step 3: L-Aspartate 4-semialdehyde => (2S,4S)-4-Hydroxy-2,3,4,5-tetrahydrodipicolinate. Reaction R10147 (C1H87_03510), as in step 3 of module M00527.
Step 4: (2S,4S)-4-Hydroxy-2,3,4,5-tetrahydrodipicolinate => 2,3,4,5-Tetrahydrodipicolinate. Reaction R04198 (dapB), as in step 4 of module M00527. Alternatively: Reaction R04199 (dapB), as in step 4 of module M00527.
Step 5: 2,3,4,5-Tetrahydrodipicolinate => N-Succinyl-2-L-amino-6-oxoheptanedioate. Succinyl-CoA + 2,3,4,5-Tetrahydrodipicolinate + H2O <=> CoA + N-Succinyl-2-L-amino-6-oxoheptanedioate (R04365, EC 2.3.1.117). Catalysed by 2,3,4,5-tetrahydropyridine-2,6-dicarboxylate N-succinyltransferase: C1H87_21085.
Step 6: N-Succinyl-2-L-amino-6-oxoheptanedioate <=> N-Succinyl-LL-2,6-diaminoheptanedioate. N-Succinyl-LL-2,6-diaminoheptanedioate + 2-Oxoglutarate <=> N-Succinyl-2-L-amino-6-oxoheptanedioate + L-Glutamate (R04475, EC 2.6.1.17). Catalysed by acetylornithine/N-succinyldiaminopimelate aminotransferase: C1H87_15545, C1H87_04725.
Step 7: N-Succinyl-LL-2,6-diaminoheptanedioate => LL-2,6-Diaminoheptanedioate. Reaction R02734. No gene is listed for this step.
Step 8: LL-2,6-Diaminoheptanedioate <=> meso-2,6-Diaminoheptanedioate. Reaction R02735 (C1H87_03625), as in step 6 of module M00527.
Step 9: meso-2,6-Diaminoheptanedioate => L-Lysine. Reaction R00451 (lysA), as in step 7 of module M00527.

Further reactions:
- meso-2,6-Diaminoheptanedioate => UDP-N-acetylmuramoyl-L-alanyl-gamma-D-glutamyl-meso-2,6-diaminopimelate. ATP + UDP-N-acetylmuramoyl-L-alanyl-D-glutamate + meso-2,6-Diaminoheptanedioate <=> ADP + Orthophosphate + UDP-N-acetylmuramoyl-L-alanyl-gamma-D-glutamyl-meso-2,6-diaminopimelate (R02788, EC 6.3.2.13). Catalysed by UDP-N-acetylmuramoyl-L-alanyl-D-glutamate--2,6-diaminopimelate ligase: C1H87_07505.
- UDP-N-acetylmuramoyl-L-alanyl-gamma-D-glutamyl-meso-2,6-diaminopimelate => UDP-N-acetylmuramoyl-L-alanyl-D-glutamyl-6-carboxy-L-lysyl-D-alanyl-D-alanine. ATP + UDP-N-acetylmuramoyl-L-alanyl-gamma-D-glutamyl-meso-2,6-diaminopimelate + D-Alanyl-D-alanine <=> ADP + Orthophosphate + UDP-N-acetylmuramoyl-L-alanyl-D-glutamyl-6-carboxy-L-lysyl-D-alanyl-D-alanine (R04617, EC 6.3.2.10). Catalysed by UDP-N-acetylmuramoyl-tripeptide--D-alanyl-D-alanine ligase: C1H87_16725.
- L-Homoserine <=> L-Aspartate 4-semialdehyde. L-Homoserine + NAD+ <=> L-Aspartate 4-semialdehyde + NADH + H+ (R01773, EC 1.1.1.3). Catalysed by bifunctional aspartokinase / homoserine dehydrogenase 1: C1H87_01465, C1H87_15645.
- L-Homoserine <=> L-Aspartate 4-semialdehyde. L-Homoserine + NADP+ <=> L-Aspartate 4-semialdehyde + NADPH + H+ (R01775, EC 1.1.1.3). Catalysed by bifunctional aspartokinase / homoserine dehydrogenase 1: C1H87_01465, C1H87_15645.

Modules complete in this genome:
- Lysine biosynthesis, DAP aminotransferase pathway, aspartate => lysine (M00527)
